Organism: Artemisia annua. Proteins placed by automatic annotation (unreviewed entries).

Other members. Genes: CTI12_AA501310 (A0A2U1LDY3), CTI12_AA136830 (A0A2U1PLY5)

Pathway: 7,8-dihydroneopterin triphosphate biosynthesis (cofactor biosynthesis) in Artemisia annua.
